One subsystem of Sinorhizobium fredii CCBAU45436 (CarolinSchulte/bacteroid-metabolism), a genome-scale metabolic model of Ensifer fredii: 21 reactions and 30 genes.

1. Malate transport via proton symport (2 H)
   2 H+ [extracellular space] + L-Malate [extracellular space] -> 2 H+ [cytosol] + L-Malate [cytosol]
   Genes: COBRAProtein392 [AB395_00004818]

2. L-glutamate transport via proton symport, reversible
   H+ [extracellular space] + L_Glutamate [extracellular space] <-> H+ [cytosol] + L-Glutamate [cytosol]
   Genes: COBRAProtein44 [AB395_00001249] and COBRAProtein43 [AB395_00001248] and COBRAProtein42 [AB395_00001247] and COBRAProtein41 [AB395_00001246]

3. Cytosolic source for myo-inositol
   myo-Inositol [cytosol] <-> myo-Inositol [extracellular space]
   Genes: COBRAProtein404 [AB395_00004961]

4. succinate transport via proton symport (2 H)
   2 H+ [extracellular space] + Succinate [extracellular space] -> 2 H+ [cytosol] + Succinate [cytosol]
   Genes: COBRAProtein392 [AB395_00004818]

5. ammonia reversible transport
   Ammonia [extracellular space] <-> Ammonia [cytosol]
   Genes: none (spontaneous)

6. o2 transport (diffusion)
   O2 [extracellular space] <-> O2 [cytosol]
   Genes: none (spontaneous)

7. CO2 transporter via diffusion
   CO2 [extracellular space] <-> CO2 [cytosol]
   Genes: none (spontaneous)

8. magnesium transport via ABC system, EC 3.6.3.2
   ATP [cytosol] + H2O [cytosol] + Mg2 [extracellular space] -> H+ [cytosol] + orthophosphate [cytosol] + ADP [cytosol] + Magnesium [cytosol]
   Genes: COBRAProtein503 [AB395_00006705]

9. H2O transport via diffusion
   H2O [extracellular space] <-> H2O [cytosol]
   Genes: none (spontaneous)

10. Homocitrate transport
   ATP [cytosol] + H2O [cytosol] + Homocitrate [extracellular space] <-> H+ [cytosol] + orthophosphate [cytosol] + ADP [cytosol] + Homocitrate [cytosol]

11. molybdate transport via ABC system
   ATP [cytosol] + H2O [cytosol] + MoO4 [extracellular space] -> H+ [cytosol] + orthophosphate [cytosol] + ADP [cytosol] + MoO4 [cytosol]
   Genes: COBRAProtein261 [AB395_00003295] and COBRAProtein262 [AB395_00003296] and COBRAProtein263 [AB395_00003297]

12. iron (II) transport via ABC system
   ATP [cytosol] + H2O [cytosol] + Fe2+ [extracellular space] -> H+ [cytosol] + Fe2+ [cytosol] + orthophosphate [cytosol] + ADP [cytosol]
   Genes: COBRAProtein271 [AB395_00003450]

13. phosphate transport via ABC system
   ATP [cytosol] + H2O [cytosol] + orthophosphate [extracellular space] -> H+ [cytosol] + 2 orthophosphate [cytosol] + ADP [cytosol]
   Genes: COBRAProtein61 [AB395_0000140] and COBRAProtein62 [AB395_0000141] and COBRAProtein63 [AB395_0000142] and COBRAProtein64 [AB395_0000143]

14. thiamine transport
   ATP [cytosol] + H2O [cytosol] + Thiamine [extracellular space] -> H+ [cytosol] + orthophosphate [cytosol] + ADP [cytosol] + Thiamine [cytosol]
   Genes: COBRAProtein302 [AB395_00003609] and COBRAProtein303 [AB395_00003610] and COBRAProtein304 [AB395_00003611]

15. sulfate transport via ABC system
   ATP [cytosol] + H2O [cytosol] + Sulfate [extracellular space] -> H+ [cytosol] + orthophosphate [cytosol] + ADP [cytosol] + Sulfate [cytosol]
   Genes: COBRAProtein453 [AB395_00005850] and (COBRAProtein454 [AB395_00005851] or COBRAProtein455 [AB395_00005852]) and COBRAProtein456 [AB395_00005853]

16. NAD(P) transhydrogenase, EC 1.6.1.1
   Nicotinamide adenine dinucleotide - reduced [cytosol] + Nicotinamide adenine dinucleotide phosphate [cytosol] + 2 H+ [extracellular space] -> 2 H+ [cytosol] + Nicotinamide adenine dinucleotide [cytosol] + Nicotinamide adenine dinucleotide phosphate - reduced [cytosol]
   Genes: COBRAProtein57 [AB395_00001349] or COBRAProtein253 [AB395_00003222] or (COBRAProtein252 [AB395_00003221] and COBRAProtein251 [AB395_00003220])

17. Zinc-ABC transport
   ATP [cytosol] + H2O [cytosol] + Zn2+ [extracellular space] -> H+ [cytosol] + orthophosphate [cytosol] + ADP [cytosol] + Zn2+ [cytosol]
   Genes: COBRAProtein107 [AB395_00001824] and COBRAProtein106 [AB395_00001823] and COBRAProtein105 [AB395_00001822]

18. Phosphate reversible transport via symport
   H+ [extracellular space] + orthophosphate [extracellular space] <-> H+ [cytosol] + orthophosphate [cytosol]
   Genes: COBRAProtein346 [AB395_00003896]

Boundary reactions, cytosol, both ways: glycogen n-1.

Boundary reactions, cytosol, leaves the system: Symbiotic product); 5'-Deoxyribose.

Genes: COBRAProtein392, COBRAProtein44, COBRAProtein43, COBRAProtein42, COBRAProtein41, COBRAProtein404, COBRAProtein503, COBRAProtein261, COBRAProtein262, COBRAProtein263, COBRAProtein271, COBRAProtein61, COBRAProtein62, COBRAProtein63, COBRAProtein64, COBRAProtein302, COBRAProtein303, COBRAProtein304, COBRAProtein453, COBRAProtein454, COBRAProtein455, COBRAProtein456, COBRAProtein57, COBRAProtein253, COBRAProtein252, COBRAProtein251, COBRAProtein107, COBRAProtein106, COBRAProtein105, COBRAProtein346

Subsystem: Transport